A KEGG organism pathway
Organism: Phreatobacter cathodiphilus (Prokaryotes > Bacteria > Alphaproteobacteria > Phreatobacter)
Derived from the reference map by orthology, which does not show that the pathway is active here.

[Reaction sequence 1 (genes listed for only part of it)]
(1) 6-Sulfo-beta-D-quinovose => 6-Deoxy-6-sulfo-D-fructose. Reaction R10765. No gene is listed for this step.
(2) 6-Deoxy-6-sulfo-D-fructose => 6-Deoxy-6-sulfo-D-fructose 1-phosphate. ATP + 6-Deoxy-6-sulfo-D-fructose <=> ADP + 6-Deoxy-6-sulfo-D-fructose 1-phosphate (R10970, EC 2.7.1.184). Catalysed by sulfofructose kinase: C6569_07310.
(3) 6-Deoxy-6-sulfo-D-fructose 1-phosphate => (2S)-3-Sulfolactaldehyde. Reaction R10760. No gene is listed for this step.
(4) (2S)-3-Sulfolactaldehyde => (2S)-2,3-Dihydroxypropane-1-sulfonate. (2S)-2,3-Dihydroxypropane-1-sulfonate + NAD+ <=> (2S)-3-Sulfolactaldehyde + NADH + H+ (R10719, EC 1.1.1.373). Catalysed by 4-hydroxybutyrate dehydrogenase / sulfolactaldehyde 3-reductase: C6569_18140.

[Further reactions]
- (2R)-3-Sulfolactate <=> 3-Sulfopyruvate. (2R)-3-Sulfolactate + NAD+ <=> 3-Sulfopyruvate + NADH + H+ (R07136, EC 1.1.1.37). Catalysed by malate dehydrogenase: mdh (C6569_01345).
- Links (2R)-3-Sulfolactate and 3-Sulfopyruvate. (2R)-3-Sulfolactate + NADP+ <=> 3-Sulfopyruvate + NADPH + H+ (R07137, EC 1.1.1.338). Catalysed by (2R)-3-sulfolactate dehydrogenase (NADP+): C6569_06525.

Name of this pathway: Sulfoquinovose metabolism - Phreatobacter cathodiphilus
KEGG pathway phr00566
